Organism: Digitaria exilis

Inferred computationally, by protein orthology, from the curated rice pathway; names of forms and residue numbers follow that pathway's proteins.

Steps:

(1) (22alpha)-hydroxy-campest-4-en-3-one+NADPH->(22alpha)-hydroxy-5alpha-campestan-3-one+NADP+
Reaction: (22alpha)-hydroxy-campest-4-en-3-one + NADPH + H+ => (22alpha)-hydroxy-5alpha-campestan-3-one + NADP+
Takes place in: cytosol
Catalyst: 3-oxo-5-alpha-steroid 4-dehydrogenase, 3-oxo-5-alpha-steroid 4-dehydrogenase activity (EC 1.3.99.5)
Where:
  (22alpha)-hydroxy-campest-4-en-3-one = (22S)-22-hydroxycampest-4-en-3-one
  (22alpha)-hydroxy-5alpha-campestan-3-one = (5alpha,22S,24R)-22-hydroxyergostan-3-one
  3-oxo-5-alpha-steroid 4-dehydrogenase = any of Homologues of 3-oxo-5-alpha-steroid 4-dehydrogenase (LOC_OS01G05670.1), Dexi7A01G0016310, Homologues of 3-oxo-5-alpha-steroid 4-dehydrogenase (LOC_OS07G06800.1)
  Homologues of 3-oxo-5-alpha-steroid 4-dehydrogenase (LOC_OS01G05670.1) = any of Dexi5A01G0006460, Dexi5B01G0006960
  Homologues of 3-oxo-5-alpha-steroid 4-dehydrogenase (LOC_OS07G06800.1) = any of Dexi2B01G0003370, Dexi2A01G0003530, Dexi2B01G0003390, Dexi2A01G0003550

Members (7): Dexi2A01G0003530, Dexi2A01G0003550, Dexi2B01G0003370, Dexi2B01G0003390, Dexi5A01G0006460, Dexi5B01G0006960, Dexi7A01G0016310

Name of the pathway: Brassinosteroid biosynthesis II
Plant Reactome R-DEX-1119456; GO: brassinosteroid biosynthetic process (GO:0016132)

Parent pathway: Hormone signaling, transport, and metabolism